KBase model GCF_000186985.1: Pyruvate metabolism
Organism: Mycoplasma haemofelis Ohio2
4 reactions and 1 gene.
The model file names no subsystems; reactions are grouped by the subsystem or pathway that their identifiers have in BiGG, VMH, KEGG or MetaCyc, so a group may be only a fragment of its pathway.

reaction | equation | compartment | EC | gene rule | PMID
(S)-Lactate:ferricytochrome-c 2-oxidoreductase | 2 Cytochrome c3+ + L-Lactate ⇌ Pyruvate + 2 H+ + 2 Cytochrome c2+ | cytosol | 1.1.2.3 | MHF_RS00350 | -
pyruvate:oxygen 2-oxidoreductase (CoA-acetylating) | O2 + CoA + Pyruvate + H+ → CO2 + Acetyl-CoA + H2O2 | cytosol | 1.2.3.6 | - | -
Acetyl-CoA:formate C-acetyltransferase | CoA + Pyruvate → Acetyl-CoA + Formate | cytosol | 2.3.1.54 | - | -
(S)-lactaldehyde:NAD+ oxidoreductase | NADH + 2 H+ + L-Lactate → H2O + NAD + L-Lactaldehyde | cytosol | 1.2.1.-, 1.2.1.21, 1.2.1.22 | - | -